Ribosome - Oceanispirochaeta crateris
KEGG pathway ock03010
Organism: Oceanispirochaeta crateris (Prokaryotes > Bacteria > Spirochaetota > Oceanispirochaeta)
The steps and any description are KEGG's general ones. This genome's genes are matched to them by orthology.
Class: Genetic Information Processing > Translation

[Genes]
rplK (EXM22_11460): large subunit ribosomal protein L11 [K02867]
EXM22_11360: 50S ribosomal protein L14 [K02874]
EXM22_11375: 50S ribosomal protein L16 [K02878]
rplQ (EXM22_11285): large subunit ribosomal protein L17 [K02879]
rplU (EXM22_07110): large subunit ribosomal protein L21 [K02888]
EXM22_11385: 50S ribosomal protein L22 [K02890]
rpmB (EXM22_11620): large subunit ribosomal protein L28 [K02902]
EXM22_11320: 50S ribosomal protein L30 [K02907]
EXM22_01185: 50S ribosomal protein L31 [K02909]
rpmF (EXM22_05885): large subunit ribosomal protein L32 [K02911]
rpmG (EXM22_11480): large subunit ribosomal protein L33 [K02913]
rpmH (EXM22_14215): large subunit ribosomal protein L34 [K02914]
EXM22_04150: 50S ribosomal protein L35 [K02916]
rplL (EXM22_11445): large subunit ribosomal protein L7/L12 [K02935]
rpsQ (EXM22_11365): small subunit ribosomal protein S17 [K02961]
rpsR (EXM22_06385): small subunit ribosomal protein S18 [K02963]
rpsS (EXM22_11390): small subunit ribosomal protein S19 [K02965]
rpsB (EXM22_06325): small subunit ribosomal protein S2 [K02967]
rpsE (EXM22_11325): small subunit ribosomal protein S5 [K02988]
rpsF (EXM22_06395): small subunit ribosomal protein S6 [K02990]
EXM22_11340: 30S ribosomal protein S8 [K02994]
